D-glycero-D-manno-heptose 7-phosphate biosynthesis in Candidatus Pantoea deserta

Class: Carbohydrate biosynthesis. Proteins placed by automatic annotation (unreviewed entries).

Sub-pathway: D-glycero-alpha-D-manno-heptose 7-phosphate and D-glycero-beta-D-manno-heptose 7-phosphate from sedoheptulose 7-phosphate
Step 1 of 1: D-sedoheptulose-7-phosphate isomerase (EC 5.3.1.28). Genes: gmhA (BBB56_02815, A0A3N4PVC2)
  2 D-sedoheptulose 7-phosphate = D-glycero-alpha-D-manno-heptose 7-phosphate + D-glycero-beta-D-manno-heptose 7-phosphate [RHEA:27489]
